Tetrahydrofolate interconversion in Arcanobacterium haemolyticum DSM 20595

Class: One-carbon metabolism. Proteins placed by automatic annotation (unreviewed entries).

Member: glycine hydroxymethyltransferase (EC 2.1.2.1). Genes: glyA (Arch_1276, D7BK01)
  (6R)-5,10-methylene-5,6,7,8-tetrahydrofolate + glycine + H2O = (6S)-5,6,7,8-tetrahydrofolate + L-serine [RHEA:15481]
Member: methenyltetrahydrofolate cyclohydrolase (EC 3.5.4.9); methylenetetrahydrofolate dehydrogenase (NADP(+)) (EC 1.5.1.5). Genes: folD (Arch_1275, D7BK00)
  (6R)-5,10-methenyltetrahydrofolate + H2O = (6R)-10-formyltetrahydrofolate + H(+) [RHEA:23700]
  (6R)-5,10-methylene-5,6,7,8-tetrahydrofolate + NADP(+) = (6R)-5,10-methenyltetrahydrofolate + NADPH [RHEA:22812]
